One subsystem of Chlorella Ohadii GEM (fayazsoleymani/c_ohadii_GEM), a genome-scale metabolic model of Chlorella ohadii: 6 reactions and 5 genes.
The model file names no subsystems; reactions are grouped by the subsystem or pathway that their identifiers have in BiGG, VMH, KEGG or MetaCyc, so a group may be only a fragment of its pathway.

reaction | equation | compartment | EC | gene rule | PMID
methylmalonyl-CoA epimerase;DL-methylmalonyl-CoA racemase;methylmalonyl CoA epimerase | (R)-methylmalonyl-CoA [mitochondrion] + 1.4296e-05 prot_KAI7844455.1 [0] => (S)-methylmalonyl-CoA [mitochondrion] | several | 5.1.99.1 | KAI7838542.1 | -
pyruvate carboxylase | ATP [mitochondrion] + hydrogencarbonate [mitochondrion] + pyruvate [mitochondrion] => pmet_PYRUVATE-CARBOXYLASE-RXN [0] | several | 6.4.1.1 | KAI7839093.1 or KAI7839092.1 | -
cyanidin 7-O-glucoside acyltransferase(acyl-glucose dependent) | cyanidin 3,7-di-O-beta-D-glucoside + 1-O-4-hydroxybenzoyl-beta-D-glucose => cyanidin 3-O-glucoside-7-O-(6-O-(p-hydroxybenzoyl)-glucoside) + Glucopyranose | cytoplasm | - | KAI7836241.1 | -
glycoprotein endo-alpha-1,2-mannosidase | H2O + GlcMan9GlcNAc2-proteins => D-glucosyl-alpha(1rarr3)- alpha-D-mannose + Man8-GlcNAc2-protein-A123B12 | cytoplasm | 3.2.1.130 | KAI7837064.1 | -
tRXN_2-OXOBUTANOATE_mi_ch | 2-oxobutanoate [mitochondrion] => 2-oxobutanoate [chloroplast] | several | - | - | -
tRXN_C05759_mi_ch | 3-Oxotetradecanoyl-[acp] [mitochondrion] => 3-Oxotetradecanoyl-[acp] [chloroplast] | several | - | - | -

Subsystem: (S)-lactate fermentation to propanoate, acetate and hydrogen